# Exopolysaccharide biosynthesis - Microbacterium aurugineum
KEGG pathway maug00543
Organism: Microbacterium aurugineum (Prokaryotes > Bacteria > Actinomycetota > Microbacterium)
The steps and any description are KEGG's general ones. This genome's genes are matched to them by orthology.
Class: Metabolism > Glycan biosynthesis and metabolism

Genes:
* KV397_09795: undecaprenyl/decaprenyl-phosphate alpha-N-acetylglucosaminyl 1-phosphate transferase [K02851; EC 2.7.8.33, 2.7.8.35]
* cysE (KV397_09815): (GenBank) serine O-acetyltransferase [K00640; EC 2.3.1.30]
* KV397_10610: glycosyltransferase family 2 protein [K16557; EC 2.4.-.-]
